stachyose degradation

Organism: Brassica rapa FPsc
Source: Brapa_FPscCyc table of 20180702 (computationally predicted pathway/genome database)

Reactions in order:
1. stachyose + H2O => raffinose + α-D-galactopyranose (EC 3.2.1.22; RXN-11501)
   no enzyme is linked to this step in the database
2. raffinose + H2O => α-D-galactopyranose + sucrose (EC 3.2.1; RXN-11502)
   enzyme: raffinose α-galactosidase, encoded by Brara.I03971
3. α-D-galactopyranose + ATP => H+ + α-D-galactose 1-phosphate + ADP (EC 2.7.1.6; GALACTOKIN-RXN)
   enzyme: galactokinase, encoded by Brara.A03648, Brara.C03160, Brara.E03270
   follows step 4
4. H+ + α-D-galactose 1-phosphate + UTP => UDP-α-D-galactose + diphosphate (EC 2.7.7.10, 2.7.7.64; UTPHEXPURIDYLYLTRANS-RXN)
   enzyme: UDP-galactose pyrophosphorylase, encoded by Brara.J01743, Brara.I04426
   follows step 5
5. UDP-α-D-galactose <=> UDP-α-D-glucose (EC 5.1.3.2; UDPGLUCEPIM-RXN)
   enzyme: UDP-glucose 4-epimerase, encoded by Brara.A03648, Brara.C03160, Brara.E03270, Brara.F00834, Brara.H02639, Brara.I01218, Brara.I01322, Brara.I02547, Brara.K00729, Brara.K00929, Brara.K01114, Brara.K01170
6. UDP-α-D-glucose + α-D-galactose 1-phosphate => UDP-α-D-galactose + α-D-glucopyranose 1-phosphate (EC 2.7.7.12; GALACTURIDYLYLTRANS-RXN)
   no enzyme is linked to this step in the database
   follows step 3
7. α-D-glucopyranose 1-phosphate + UTP + H+ <=> UDP-α-D-glucose + diphosphate (EC 2.7.7.64, 2.7.7.9; GLUC1PURIDYLTRANS-RXN)
   enzyme: UTP—glucose-1-phosphate uridylyltransferase, encoded by Brara.A03833, Brara.C00762, Brara.E00932, Brara.E03526, Brara.I03846, Brara.I04426
   follows step 5, 3

Genes (20): Brara.I03971, Brara.A03648, Brara.C03160, Brara.E03270, Brara.J01743, Brara.I04426, Brara.F00834, Brara.H02639, Brara.I01218, Brara.I01322, Brara.I02547, Brara.K00729, Brara.K00929, Brara.K01114, Brara.K01170, Brara.A03833, Brara.C00762, Brara.E00932, Brara.E03526, Brara.I03846

Identifier: PWY-6527
Pathway class: Sugar Degradation
Evidence in the reference record: computational

Summary (from the reference record of this pathway):
Translocation of raffinose and stachyose is pronounced in members of the Cucurbitaceae family. One of the photosynthetic products in Cucurbitaceae is translocated as raffinose and stachyose [PMID 12943544]. Galactose metabolism in fruits is poorly understood as compared to sucrose metabolism, Cucurbitaceae plants are excellent models to elucidate the various pathways of galactose metabolism, particularly those involved in fruit ripening [PMID 16829585]. This pathway describes the degradation of stachyose and raffinose and recruitment of α-D-galactose into the fruit sink where a series of enzymes phosphorylate them. Free galactose is not present in the sink tissues. The raffinose and stachyose oligosaccharides are first subjected to α-galactosidase activity, which release free galactose into the sink tissue. The pathway begins by the hydrolytic removal of α-D-galactose and is translocated into the fruit sink [PMID 16662141].
